Organism: Streptoalloteichus hindustanus. Proteins placed by automatic annotation (unreviewed entries).

Other members. Genes: SAMN05444320_101742 (A0A1M4VE82)

Pathway: L-phenylalanine degradation (amino-acid degradation) in Streptoalloteichus hindustanus.
